A KEGG organism pathway
Organism: Bucephala clangula (common goldeneye) (Eukaryotes > Animals > Birds > Anseriformes)
Genes are placed on KEGG's reference pathway by orthology. The organism may not use every step.
Only part of this genome's gene assignments is listed here.

Interactions and regulation (reference wiring, genes placed by orthology):
- Calcium cation binds GUCA1C group (GUCA1C, GUCA1B, LOC308441911, LOC308452682).
- GUCA1C group inhibits LOC308456304.
- LOC308456304 activates 3',5'-Cyclic GMP.
- Calcium cation binds CALM1 group (CALM1, CALML4, CALM2, CALM3, LOC308442506).
- CALM1 group inhibits CNGB1.
- 3',5'-Cyclic GMP binds CNGB1.
- SAG inhibits RHO/LOC308452741.
- RHO/LOC308452741 activates GNB1.
- GNB1 activates PDE6B/PDE6G.
- LOC308450924 inhibits GNB1.
- Magnesium cation binds GUCA1C group.
- GUCA1C group activates LOC308456304.
- RHO/LOC308452741 binds 11-cis-Retinal.
- Retinal binds RHO/LOC308452741.
- 3',5'-Cyclic GMP dissociates from CNGB1.

Genes:
- LOC308442506 (308442506): calmodulin [K02183]
- CALM1 (308445000): calmodulin [K02183]
- CALML4 (308447925): calmodulin [K02183]
- CALM2 (308453207): calmodulin [K02183]
- CALM3 (308454557): calmodulin [K02183]
- RHO (308447692): rhodopsin [K04250]
- LOC308452741 (308452741): rhodopsin [K04250]
- GNB1 (308451800): guanine nucleotide-binding protein G(I)/G(S)/G(T) subunit beta-1 [K04536]
- CNGB1 (308448687): cyclic nucleotide gated channel beta 1 [K04952]
- LOC308441911 (308441911): guanylate cyclase activator 1 [K08328]
- GUCA1C (308442171): guanylate cyclase activator 1 [K08328]
- GUCA1B (308452620): guanylate cyclase activator 1 [K08328]
- LOC308452682 (308452682): guanylate cyclase activator 1 [K08328]
- LOC308456304 (308456304): guanylate cyclase 2D/E [K12321; EC 4.6.1.2]
- SLC24A1 (308448090): solute carrier family 24 (sodium/potassium/calcium exchanger), member 1 [K13749]
- PDE6B (308455381): rod cGMP-specific 3',5'-cyclic phosphodiesterase subunit beta [K13756; EC 3.1.4.35]
- PDE6G (308450933): retinal rod rhodopsin-sensitive cGMP 3',5'-cyclic phosphodiesterase subunit gamma [K13759]
- LOC308450924 (308450924): regulator of G-protein signaling 9 [K13765]
- SAG (308447209): S-arrestin [K19627]

Name of this pathway: Phototransduction - Bucephala clangula (common goldeneye)
KEGG pathway bcla04744
Class: Organismal Systems > Sensory system
